L-threonine degradation via propanoate pathway in Macrococcus brunensis

Class: Amino-acid degradation. Proteins placed by automatic annotation (unreviewed entries).

Sub-pathway: propanoate from L-threonine
Step 1 of 4: threonine ammonia-lyase (EC 4.3.1.19). Genes: tdcB (ERX27_08750, A0A4R6BBL8)
  L-threonine = 2-oxobutanoate + NH4(+) [RHEA:22108]
